Organism: Arabis alpina
Source: PlantRegMap
Method: promoter scan with the factor's binding motif, no further support

Genes with the motif in their promoter (285):
AALP_AA8G350200, AALP_AA8G413200, AALP_AA6G011300, AALP_AAs70636U000500, AALP_AA5G046500, AALP_AAs66747U002100, AALP_AA8G313100, AALP_AA6G316300, AALP_AA8G306200, AALP_AA6G039700, AALP_AA1G236600, AALP_AA5G153700, AALP_AA6G339900, AALP_AA4G112500, AALP_AAs65394U000100, AALP_AA5G079300, AALP_AA6G255200, AALP_AA2G244800, AALP_AA8G129100, AALP_AA8G211100, AALP_AA4G001200, AALP_AA6G287100, AALP_AA3G094300, AALP_AA1G163500, AALP_AA1G213200,
AALP_AA8G070500, AALP_AA2G047700, AALP_AA7G171500, AALP_AA8G157700, AALP_AA7G094000, AALP_AA1G328600, AALP_AA8G508800, AALP_AA8G486700, AALP_AA3G278500, AALP_AA3G371700, AALP_AA8G121100, AALP_AA3G232600, AALP_AA8G338600, AALP_AA8G172600, AALP_AA4G083000, AALP_AA3G335600, AALP_AA5G099800, AALP_AA7G262700, AALP_AA6G204600, AALP_AA8G315500, AALP_AA4G181000, AALP_AA8G445100, AALP_AA8G279900, AALP_AA1G255300, AALP_AA8G310200,
AALP_AA4G237900, AALP_AA8G427900, AALP_AA8G363600, AALP_AA6G251700, AALP_AA8G505100, AALP_AA2G031000, AALP_AA3G087400, AALP_AA3G111700, AALP_AA3G219700, AALP_AA1G117400, AALP_AA7G085500, AALP_AA7G214200, AALP_AAs46876U000100, AALP_AA2G213500, AALP_AA1G328900, AALP_AAs52045U000200, AALP_AA3G087500, AALP_AA2G189500, AALP_AA8G313800, AALP_AA7G117500, AALP_AA5G100400, AALP_AA7G136800, AALP_AA6G119000, AALP_AAs44858U000200, AALP_AA3G035200,
AALP_AA7G007600, AALP_AA5G268800, AALP_AAs49591U000200, AALP_AA7G074000, AALP_AA4G178600, AALP_AA8G083100, AALP_AA2G142100, AALP_AA8G403600, AALP_AA8G325800, AALP_AA5G190600, AALP_AA5G089200, AALP_AA1G059200, AALP_AA1G297900, AALP_AA3G313600, AALP_AA1G162900, AALP_AA6G236200, AALP_AA7G042500, AALP_AA2G138800, AALP_AA5G247300, AALP_AA6G121500, AALP_AA1G100000, AALP_AA3G240200, AALP_AA8G511500, AALP_AA1G127800, AALP_AA4G083500,
AALP_AA1G089400, AALP_AA6G050900, AALP_AA7G072900, AALP_AA8G136400, AALP_AA7G195600, AALP_AA6G296300, AALP_AA8G337400, AALP_AA5G002300, AALP_AA5G209200, AALP_AA5G269500, AALP_AA2G229900, AALP_AA6G016400, AALP_AAs71106U000200, AALP_AA3G029500, AALP_AAs42506U000100, AALP_AAs73871U000100, AALP_AA6G293100, AALP_AA5G100300, AALP_AA2G082400, AALP_AA2G098600, AALP_AA2G228100, AALP_AA1G106400, AALP_AA7G082600, AALP_AA1G192900, AALP_AA8G427300,
AALP_AAs40696U000100, AALP_AA7G197600, AALP_AA5G268900, AALP_AA1G124800, AALP_AA8G420300, AALP_AA8G019100, AALP_AA7G243800, AALP_AA6G172300, AALP_AA6G161000, AALP_AA2G212200, AALP_AA5G072100, AALP_AA6G150700, AALP_AA8G467800, AALP_AA8G121800, AALP_AA5G280800, AALP_AA6G005600, AALP_AA5G020200, AALP_AA4G257000, AALP_AA5G194000, AALP_AA1G017500, AALP_AA6G214000, AALP_AA6G028800, AALP_AA3G185000, AALP_AAs69602U000500, AALP_AA4G054800,
AALP_AA7G261300, AALP_AA3G152800, AALP_AA4G143100, AALP_AA4G059700, AALP_AA6G060000, AALP_AA5G140400, AALP_AA3G196300, AALP_AA1G078000, AALP_AA8G064700, AALP_AA1G259200, AALP_AA7G268200, AALP_AA4G044500, AALP_AA3G111500, AALP_AA2G216200, AALP_AA5G061500, AALP_AAs46213U001000, AALP_AAs65438U000100, AALP_AA1G038800, AALP_AA8G346200, AALP_AA3G053300, AALP_AA8G185300, AALP_AA8G157800, AALP_AA1G321100, AALP_AAs62281U000100, AALP_AA6G109700,
AALP_AA4G236400, AALP_AA2G240700, AALP_AA1G071900, AALP_AA3G183600, AALP_AA2G212300, AALP_AA7G268100, AALP_AA3G241000, AALP_AA1G289100, AALP_AA6G146800, AALP_AA1G024000, AALP_AA1G340800, AALP_AA3G224600, AALP_AA8G011700, AALP_AA4G273400, AALP_AA1G002500, AALP_AA7G032300, AALP_AA3G184900, AALP_AA3G305000, AALP_AA2G244700, AALP_AA4G029700, AALP_AA3G188100, AALP_AA3G079000, AALP_AA8G500600, AALP_AA1G311600, AALP_AA2G101900,
AALP_AA8G329300, AALP_AA1G125300, AALP_AA1G326000, AALP_AA5G247500, AALP_AA4G196900, AALP_AA8G274500, AALP_AAs65400U000200, AALP_AA2G196600, AALP_AA3G135000, AALP_AA7G146300, AALP_AAs71925U000500, AALP_AA5G200000, AALP_AA6G164600, AALP_AA1G108900, AALP_AA7G136600, AALP_AA6G130300, AALP_AA1G163800, AALP_AA1G132200, AALP_AA8G181200, AALP_AA7G125800, AALP_AA3G312500, AALP_AA7G132100, AALP_AA2G202600, AALP_AA6G209600, AALP_AAs63571U000500,
AALP_AAs52445U000100, AALP_AA1G150400, AALP_AA8G294300, AALP_AA3G035300, AALP_AA8G225700, AALP_AA6G318900, AALP_AA6G254500, AALP_AA8G391700, AALP_AA2G034400, AALP_AA6G167100, AALP_AA8G516000, AALP_AA1G205700, AALP_AA1G040000, AALP_AA1G293000, AALP_AA4G251600, AALP_AA7G229500, AALP_AA4G025800, AALP_AA4G273500, AALP_AA6G244900, AALP_AAs60325U000100, AALP_AA8G406400, AALP_AA8G072500, AALP_AA5G012100, AALP_AA5G224500, AALP_AA7G015800,
AALP_AA3G138500, AALP_AA5G239100, AALP_AA2G125700, AALP_AA4G035200, AALP_AA3G024000, AALP_AAs74023U000100, AALP_AA6G038800, AALP_AA1G126900, AALP_AA3G168800, AALP_AA6G200700, AALP_AA1G209400, AALP_AA2G036800, AALP_AA3G003900, AALP_AA1G148900, AALP_AA4G189300, AALP_AA3G214700, AALP_AA6G319100, AALP_AA7G148900, AALP_AA3G269400, AALP_AA6G102000, AALP_AA4G039800, AALP_AA8G324300, AALP_AA8G110100, AALP_AA8G282200, AALP_AA8G506500,
AALP_AA2G108900, NBP35, AALP_AA2G076400, AALP_AA3G371800, AALP_AA1G017300, AALP_AA1G194400, AALP_AA5G194700, AALP_AA1G269400, AALP_AA8G366500, AALP_AA7G232900

Regulon: AALP_AA8G163200 targets
